MapMan bin: RNA processing > RNA surveillance > exosome complex > EXO9 core complex > component RRP4
Species: Pisum sativum
Database: MapMan bin assignment (PLAZA 5.0)
Identifier: 16.4.1.1.7
Parent bin: RNA processing > RNA surveillance > exosome complex > EXO9 core complex

Genes assigned to this bin (4):
Psat4g225440, Psat4g023240, Psat3g002760, Psat5g228640
